Gut microbiome atlas model msp_0064: Sphingolipid metabolism
Organism: unclassified Bacteroidales [Alistipes] sp. CAG:435 (metagenomic species pangenome msp_0064)
6 reactions.
The model file names no subsystems; reactions are grouped by the subsystem or pathway that their identifiers have in BiGG, VMH, KEGG or MetaCyc, so a group may be only a fragment of its pathway.

1. beta-D-Galactosyl-1,4-beta-D-glucosylceramide galactohydrolase, EC 3.2.1.23
   H2O + LacCer → beta D-Galactose + Glucocerebroside  (cytosol)

2. D-Glucosyl-N-acylsphingosine glucohydrolase, EC 3.2.1.45
   H2O + Glucocerebroside → D-Glucose + Ceramide  (cytosol)

3. Acylneuraminyl hydrolase, EC 3.2.1.18
   H2O + GM4 → Neu5Ac + Cerebroside  (cytosol)

4. Sulfatide sulfohydrolase, EC 3.1.6.1, 3.1.6.8
   H2O + Sulfatide → Sulfate + H+ + Cerebroside  (cytosol)

5. beta-D-Galactosyl-1,4-beta-D-glucosylceramide galactohydrolase, EC 3.2.1.23
   H2O + LacCer → Galactose + Glucocerebroside  (cytosol)

6. Digalactosylceramide galactohydrolase, EC 3.2.1.22
   H2O + Digalactosylceramide → Galactose + Cerebroside  (cytosol)